Disease: myositis ossificans
Species: Mus musculus
Database: Rat Genome Database disease ontology annotations
Description: A myositis that is accompanied by ossification of muscle tissue or bony deposits in the muscles.
Identifier: DOID:668
Synonyms: myisitis ossificans; ossification - muscle
Parent terms: is a myositis
Evidence codes: ISO sequence orthology

Genes annotated directly (2):
- Acvr1 (activin A receptor, type 1): ISO from CTD
- Bmp4 (bone morphogenetic protein 4): ISO PMID:8678932
